Regulon: LOC106325998 targets
Species: Brassica oleracea
Database: PlantRegMap
Product: transcription factor TCP1-like
Method: promoter motif matches that lie in conserved elements or pass the FunTFBS conservation filter

Targets with a functional binding site (FunTFBS) (164):
LOC106292642, LOC106292845, LOC106293806, LOC106294745, LOC106294764, LOC106294809, LOC106294913, LOC106295528, LOC106295589, LOC106295790, LOC106296200, LOC106296222, LOC106296473, LOC106296711, LOC106296852, LOC106297035, LOC106298412, LOC106299251, LOC106299283, LOC106299290, LOC106299992, LOC106299998, LOC106300180, LOC106300359, LOC106300817,
LOC106300831, LOC106301769, LOC106302052, LOC106302190, LOC106302397, LOC106303569, LOC106303726, LOC106303817, LOC106303842, LOC106303984, LOC106304436, LOC106304471, LOC106304522, LOC106304932, LOC106305952, LOC106306059, LOC106306189, LOC106306273, LOC106306675, LOC106306705, LOC106306813, LOC106307238, LOC106307272, LOC106307794, LOC106307941,
LOC106307958, LOC106309522, LOC106310138, LOC106310359, LOC106310494, LOC106311532, LOC106311981, LOC106312548, LOC106312564, LOC106312589, LOC106313472, LOC106313620, LOC106313661, LOC106314420, LOC106315287, LOC106315653, LOC106315801, LOC106315832, LOC106316002, LOC106316131, LOC106316372, LOC106316392, LOC106317108, LOC106317216, LOC106317522,
LOC106318078, LOC106318109, LOC106318476, LOC106318513, LOC106318631, LOC106318723, LOC106318755, LOC106319110, LOC106319137, LOC106319752, LOC106319760, LOC106319852, LOC106320604, LOC106320676, LOC106323075, LOC106323503, LOC106323817, LOC106323916, LOC106323981, LOC106324625, LOC106324646, LOC106324713, LOC106325057, LOC106325201, LOC106325889,
LOC106326014, LOC106326052, LOC106326201, LOC106326737, LOC106326962, LOC106327138, LOC106327203, LOC106327288, LOC106327643, LOC106327661, LOC106327910, LOC106328024, LOC106328072, LOC106328257, LOC106328282, LOC106328339, LOC106328606, LOC106329384, LOC106330732, LOC106330860, LOC106331156, LOC106331750, LOC106331843, LOC106332028, LOC106332343,
LOC106332439, LOC106333079, LOC106333426, LOC106333580, LOC106334024, LOC106334356, LOC106334475, LOC106334588, LOC106335003, LOC106335575, LOC106336008, LOC106336292, LOC106336304, LOC106336433, LOC106336461, LOC106336725, LOC106338353, LOC106339546, LOC106339822, LOC106340250, LOC106340375, LOC106341790, LOC106341938, LOC106342001, LOC106342071,
LOC106342359, LOC106342387, LOC106342731, LOC106342821, LOC106342863, LOC106342972, LOC106343006, LOC106343438, LOC106343643, LOC106343841, LOC106343926, nad4, TRNAM-CAU, TRNAR-CCG

Targets with a motif in a conserved element (603):
atp9, LOC106292331, LOC106292387, LOC106292456, LOC106292460, LOC106292466, LOC106292543, LOC106292793, LOC106292795, LOC106292846, LOC106293014, LOC106293076, LOC106293207, LOC106293227, LOC106293533, LOC106293864, LOC106293913, LOC106293978, LOC106294036, LOC106294101, LOC106294272, LOC106294351, LOC106294352, LOC106294363, LOC106294519,
LOC106294520, LOC106294590, LOC106294617, LOC106294673, LOC106294889, LOC106294960, LOC106294962, LOC106294963, LOC106294988, LOC106295003, LOC106295077, LOC106295108, LOC106295181, LOC106295232, LOC106295322, LOC106295327, LOC106295336, LOC106295554, LOC106295587, LOC106295602, LOC106295612, LOC106295658, LOC106295709, LOC106295754, LOC106295806,
LOC106295813, LOC106295860, LOC106295902, LOC106296098, LOC106296147, LOC106296211, LOC106296244, LOC106296420, LOC106296427, LOC106296526, LOC106296538, LOC106296741, LOC106296853, LOC106296935, LOC106296950, LOC106296965, LOC106296983, LOC106297130, LOC106297555, LOC106297766, LOC106297767, LOC106297968, LOC106298152, LOC106298421, LOC106298467,
LOC106298478, LOC106298579, LOC106298580, LOC106298594, LOC106298597, LOC106298647, LOC106299053, LOC106299095, LOC106299213, LOC106299339, LOC106299343, LOC106299445, LOC106299498, LOC106299679, LOC106299889, LOC106299931, LOC106299974, LOC106300012, LOC106300127, LOC106300131, LOC106300223, LOC106300276, LOC106300277, LOC106300324, LOC106300349,
LOC106300402, LOC106300591, LOC106300657, LOC106300705, LOC106300707, LOC106300770, LOC106300896, LOC106300946, LOC106300980, LOC106301069, LOC106301149, LOC106301210, LOC106301393, LOC106301584, LOC106301607, LOC106301639, LOC106301832, LOC106301862, LOC106301865, LOC106302070, LOC106302121, LOC106302130, LOC106302316, LOC106303350, LOC106303558,
LOC106303648, LOC106303859, LOC106303914, LOC106304045, LOC106304054, LOC106304059, LOC106304180, LOC106304233, LOC106304280, LOC106304358, LOC106304367, LOC106304895, LOC106304947, LOC106305024, LOC106305232, LOC106305314, LOC106305347, LOC106305531, LOC106305697, LOC106305785, LOC106305792, LOC106305850, LOC106305958, LOC106306013, LOC106306095,
LOC106306255, LOC106306278, LOC106306362, LOC106306576, LOC106306602, LOC106306620, LOC106306650, LOC106306702, LOC106306831, LOC106307039, LOC106307066, LOC106307082, LOC106307222, LOC106307277, LOC106307314, LOC106307432, LOC106307463, LOC106307491, LOC106307589, LOC106307608, LOC106307647, LOC106307696, LOC106307714, LOC106307723, LOC106307789,
LOC106307792, LOC106307868, LOC106307939, LOC106307949, LOC106307983, LOC106308034, LOC106308044, LOC106308095, LOC106308109, LOC106308115, LOC106308191, LOC106308241, LOC106308247, LOC106308417, LOC106308462, LOC106308757, LOC106308790, LOC106308903, LOC106309594, LOC106309622, LOC106309639, LOC106309665, LOC106309778, LOC106309844, LOC106309933,
LOC106309942, LOC106309966, LOC106310067, LOC106310286, LOC106310376, LOC106310518, LOC106310527, LOC106310618, LOC106310705, LOC106310738, LOC106311006, LOC106311088, LOC106311166, LOC106311356, LOC106311363, LOC106311450, LOC106311585, LOC106311623, LOC106311670, LOC106311758, LOC106311845, LOC106311847, LOC106311953, LOC106311955, LOC106311961,
LOC106311999, LOC106312009, LOC106312223, LOC106312233, LOC106312253, LOC106312265, LOC106312422, LOC106312477, LOC106312545, LOC106312587, LOC106312826, LOC106312942, LOC106313039, LOC106313140, LOC106313188, LOC106313245, LOC106313277, LOC106313299, LOC106313455, LOC106313507, LOC106313519, LOC106313724, LOC106313763, LOC106313806, LOC106313835,
LOC106313848, LOC106314058, LOC106314173, LOC106314262, LOC106314531, LOC106314624, LOC106314738, LOC106315472, LOC106315546, LOC106315587, LOC106315588, LOC106315676, LOC106315890, LOC106315899, LOC106316100, LOC106316208, LOC106316353, LOC106316414, LOC106316474, LOC106316506, LOC106316693, LOC106316791, LOC106316812, LOC106316818, LOC106316923,
LOC106317050, LOC106317182, LOC106317845, LOC106317875, LOC106317961, LOC106317964, LOC106318013, LOC106318016, LOC106318048, LOC106318049, LOC106318123, LOC106318166, LOC106318191, LOC106318239, LOC106318297, LOC106318304, LOC106318319, LOC106318336, LOC106318357, LOC106318660, LOC106318665, LOC106318745, LOC106318780, LOC106318804, LOC106318840,
LOC106318892, LOC106318909, LOC106318941, LOC106318958, LOC106319083, LOC106319101, LOC106319280, LOC106319387, LOC106319404, LOC106319518, LOC106319592, LOC106319612, LOC106319613, LOC106320067, LOC106320163, LOC106320311, LOC106320416, LOC106320525, LOC106320649, LOC106320914, LOC106320990, LOC106321171, LOC106321231, LOC106321753, LOC106322432,
LOC106322442, LOC106322490, LOC106322598, LOC106322701, LOC106322855, LOC106322904, LOC106322949, LOC106322973, LOC106322993, LOC106323074, LOC106323319, LOC106323441, LOC106323558, LOC106323768, LOC106323788, LOC106323895, LOC106323920, LOC106324045, LOC106324351, LOC106324623, LOC106324752, LOC106324789, LOC106324972, LOC106324975, LOC106325054,
LOC106325158, LOC106325161, LOC106325171, LOC106325258, LOC106325260, LOC106325296, LOC106325322, LOC106325350, LOC106325446, LOC106325505, LOC106325519, LOC106325599, LOC106325637, LOC106325731, LOC106325776, LOC106325861, LOC106325922, LOC106326137, LOC106326159, LOC106326302, LOC106326341, LOC106326735, LOC106326786, LOC106326900, LOC106326925,
LOC106327092, LOC106327262, LOC106327272, LOC106327323, LOC106327383, LOC106327504, LOC106327575, LOC106327618, LOC106327786, LOC106327792, LOC106327839, LOC106328016, LOC106328022, LOC106328058, LOC106328107, LOC106328121, LOC106328132, LOC106328240, LOC106328289, LOC106328375, LOC106328538, LOC106328587, LOC106328656, LOC106328679, LOC106328711,
LOC106328719, LOC106328722, LOC106328758, LOC106328800, LOC106328838, LOC106328842, LOC106328940, LOC106329103, LOC106329130, LOC106329204, LOC106329228, LOC106329368, LOC106329413, LOC106329787, LOC106329870, LOC106330370, LOC106330593, LOC106330775, LOC106330781, LOC106330805, LOC106331269, LOC106331276, LOC106331385, LOC106331510, LOC106331579,
LOC106331764, LOC106331775, LOC106331829, LOC106331876, LOC106331883, LOC106331986, LOC106332090, LOC106332102, LOC106332118, LOC106332161, LOC106332163, LOC106332302, LOC106332320, LOC106332437, LOC106332458, LOC106332552, LOC106332752, LOC106332813, LOC106332858, LOC106332908, LOC106333081, LOC106333200, LOC106333217, LOC106333233, LOC106333467,
LOC106333479, LOC106333570, LOC106334256, LOC106334264, LOC106334360, LOC106334392, LOC106334429, LOC106334551, LOC106334604, LOC106334689, LOC106334694, LOC106334729, LOC106334734, LOC106334759, LOC106334780, LOC106334844, LOC106334937, LOC106334940, LOC106334955, LOC106334997, LOC106334998, LOC106335018, LOC106335059, LOC106335301, LOC106335304,
LOC106335388, LOC106335510, LOC106335515, LOC106335535, LOC106335561, LOC106335631, LOC106335874, LOC106335889, LOC106335997, LOC106336081, LOC106336085, LOC106336124, LOC106336191, LOC106336253, LOC106336340, LOC106336352, LOC106336411, LOC106336438, LOC106336485, LOC106336510, LOC106336590, LOC106336643, LOC106336682, LOC106336691, LOC106336810,
LOC106336863, LOC106336907, LOC106336997, LOC106337020, LOC106337081, LOC106337098, LOC106337203, LOC106337316, LOC106337396, LOC106337427, LOC106337539, LOC106337598, LOC106337714, LOC106337795, LOC106337979, LOC106338225, LOC106338288, LOC106338456, LOC106338642, LOC106338870, LOC106338945, LOC106338946, LOC106338956, LOC106339043, LOC106339092,
LOC106339093, LOC106339174, LOC106339302, LOC106339382, LOC106339509, LOC106339683, LOC106339698, LOC106339815, LOC106340002, LOC106340018, LOC106340024, LOC106340056, LOC106340084, LOC106340158, LOC106340184, LOC106340200, LOC106340281, LOC106340467, LOC106340524, LOC106341071, LOC106341201, LOC106341319, LOC106341479, LOC106341965, LOC106342041,
LOC106342053, LOC106342068, LOC106342219, LOC106342230, LOC106342232, LOC106342243, LOC106342249, LOC106342282, LOC106342514, LOC106342688, LOC106342723, LOC106342840, LOC106342978, LOC106343156, LOC106343311, LOC106343316, LOC106343343, LOC106343414, LOC106343562, LOC106343696, LOC106343965, LOC106344040, LOC106344058, LOC106344064, LOC106344217,
LOC106344294, LOC106344473, LOC106344654, LOC106344789, LOC106344824, LOC106344866, nad1, nad4L, orf101c, orf113b, orf116, orf120, rrn5, TRNAC-GCA, TRNAF-GAA, TRNAK-UUU, TRNAL-CAA, TRNAL-CAG, TRNAN-GUU, TRNAP-UGG, TRNAQ-CUG, TRNAR-CCU, TRNAR-UCG, TRNAT-UGU, TRNAV-AAC,
trnH, trnI, trnS
